A KEGG organism pathway
Organism: Bacteroides pectinophilus (Prokaryotes > Bacteria > Clostridia > unclassified Eubacteriales)
Genes are placed on KEGG's reference pathway by orthology. The organism may not use every step.

Reaction sequence 1
(1) UDP-glucose <=> UDP-alpha-D-galactose (R00291, EC 5.1.3.2). Catalysed by UDP-glucose 4-epimerase: NQ488_00440, galE (NQ488_12995).
(2) UDP-alpha-D-galactose <=> UDP-alpha-D-galactofuranose (R00505, EC 5.4.99.9). Catalysed by UDP-galactopyranose mutase: glf (NQ488_00510).

Further reactions
- D-Tagatose 6-phosphate <=> D-Tagatose 1,6-bisphosphate. D-Tagatose 6-phosphate + ATP <=> D-Tagatose 1,6-bisphosphate + ADP (R03236, EC 2.7.1.11). Catalysed by 6-phosphofructokinase 1: pfkA (NQ488_03290); ATP-dependent phosphofructokinase / diphosphate-dependent phosphofructokinase: NQ488_13665, NQ488_13710.
- D-Tagatose 6-phosphate <=> D-Tagatose 1,6-bisphosphate. CTP + D-Tagatose 6-phosphate <=> CDP + D-Tagatose 1,6-bisphosphate (R03237, EC 2.7.1.11). Catalysed by 6-phosphofructokinase 1: pfkA.
- D-Tagatose 6-phosphate <=> D-Tagatose 1,6-bisphosphate. UTP + D-Tagatose 6-phosphate <=> UDP + D-Tagatose 1,6-bisphosphate (R03238, EC 2.7.1.11). Catalysed by 6-phosphofructokinase 1: pfkA.
- D-Tagatose 6-phosphate <=> D-Tagatose 1,6-bisphosphate. ITP + D-Tagatose 6-phosphate <=> IDP + D-Tagatose 1,6-bisphosphate (R03239, EC 2.7.1.11). Catalysed by 6-phosphofructokinase 1: pfkA.
- alpha-D-Glucose <=> alpha-D-Glucose 6-phosphate. ATP + alpha-D-Glucose <=> ADP + alpha-D-Glucose 6-phosphate (R01786, EC 2.7.1.2). Catalysed by glucokinase: NQ488_03260.
- Sucrose => D-Glucose + D-Fructose. Sucrose + H2O <=> D-Fructose + D-Glucose (R00801, EC 3.2.1.20). Catalysed by alpha-glucosidase: NQ488_01920.
- D-Glucose 1-phosphate <=> alpha-D-Glucose 6-phosphate (R00959, EC 5.4.2.2). Catalysed by phosphoglucomutase: NQ488_02915.

Name of this pathway: Galactose metabolism - Bacteroides pectinophilus
KEGG pathway bpen00052
Class: Metabolism > Carbohydrate metabolism

Modules complete in this genome
- UDP-Galf biosynthesis, UDP-Glc => UDP-Galf (M01004)
